Transport, extracellular in Pseudoxanthomonas suwonensis J1
Subsystem of EMBL GEMs Pseudoxanthomonas suwonensis J1, a genome-scale metabolic model of Pseudoxanthomonas suwonensis J1. It holds 36 reactions and 23 genes.
The model file names no subsystems; reactions are grouped by the subsystem or pathway that their identifiers have in BiGG, VMH, KEGG or MetaCyc, so a group may be only a fragment of its pathway.

- Acetaldehyde [extracellular space] <=> Acetaldehyde [cytosol]. Acetaldehyde reversible transport, spontaneous (no gene).
- L-Alanine [extracellular space] + H+ [extracellular space] <=> L-Alanine [cytosol] + H+ [cytosol]. L alanine reversible transport via proton symport, encoded by WP_052630943.1.
- D Arabinose [extracellular space] <=> D Arabinose [cytosol]. D arabinose reversible transport, no gene assigned.
- L-Arginine [extracellular space] + H+ [extracellular space] => L-Arginine [cytosol] + H+ [cytosol]. L arganine reversible transport via proton symport, encoded by WP_052633371.1.
- Butyrate (n-C4:0) [extracellular space] + H+ [extracellular space] <=> Butyrate (n-C4:0) [cytosol] + H+ [cytosol]. Butyrate transport via proton symport, reversible, no gene assigned.
- Benzoate [extracellular space] <=> Benzoate [cytosol]. Benzoate transport (diffusion), spontaneous (no gene).
- 1,5-Diaminopentane [cytosol] + H+ [extracellular space] + L-Lysine [extracellular space] => H+ [cytosol] + L-Lysine [cytosol] + 1,5-Diaminopentane [extracellular space]. Lysine/Cadaverine antiporter, encoded by WP_052633370.1.
- CO2 [extracellular space] <=> CO2 [cytosol]. CO2 transporter via diffusion, spontaneous (no gene).
- Deoxyadenosine [extracellular space] + H+ [extracellular space] => Deoxyadenosine [cytosol] + H+ [cytosol]. Deoxyadenosine transport in via proton symport, encoded by WP_052630855.1.
- Deoxycytidine [extracellular space] + H+ [extracellular space] => Deoxycytidine [cytosol] + H+ [cytosol]. Deoxycytidine transport in via proton symport, encoded by WP_052630855.1.
- H+ [extracellular space] + D-Lactate [extracellular space] <=> H+ [cytosol] + D-Lactate [cytosol]. D lactate transport via proton symport, no gene assigned.
- Deoxyuridine [extracellular space] + H+ [extracellular space] => Deoxyuridine [cytosol] + H+ [cytosol]. Deoxyuridine transport in via proton symport, encoded by WP_052630855.1.
- Ethanolamine [extracellular space] <=> Ethanolamine [cytosol]. Ethanolamine transport via diffusion  extracellular, no gene assigned.
- D-Glucose [extracellular space] + H+ [extracellular space] => D-Glucose [cytosol] + H+ [cytosol]. D-glucose transport in via proton symport, encoded by WP_052631743.1.
- Glycolate [extracellular space] + H+ [extracellular space] <=> Glycolate [cytosol] + H+ [cytosol]. Glycolate transport via proton symport, reversible, no gene assigned.
- H2O [extracellular space] <=> H2O [cytosol]. H2O transport via diffusion, encoded by WP_052629713.1 (can also be spontaneous).
- Hydrogen sulfide [extracellular space] <=> Hydrogen sulfide [cytosol]. H2St, spontaneous (no gene).
- H+ [extracellular space] + L-Idonate [extracellular space] <=> H+ [cytosol] + L-Idonate [cytosol]. L-idonate transport via proton symport, reversible (EC 3.6.3), encoded by WP_052631214.1.
- H+ [extracellular space] + Lactose [extracellular space] <=> H+ [cytosol] + Lactose [cytosol]. Lactose transport via proton symport, no gene assigned.
- Sodium [cytosol] + H+ [extracellular space] => H+ [cytosol] + Sodium [extracellular space]. Sodium proton antiporter  HNA is 11, encoded by WP_052630001.1 or WP_052631294.1 or WP_052632256.1 or WP_052632259.1 or WP_052632262.1 or WP_052632265.1 or WP_052632268.1 or WP_052634049.1.
- Ammonium [extracellular space] <=> Ammonium [cytosol]. Ammonia reversible transport, encoded by WP_052631547.1 (can also be spontaneous).
- H+ [extracellular space] + NMN [extracellular space] => H+ [cytosol] + NMN [cytosol]. Nmntp, no gene assigned.
- Nitric oxide [extracellular space] <=> Nitric oxide [cytosol]. NO transport (diffusion), no gene assigned.
- O2 [extracellular space] <=> O2 [cytosol]. O2 transport  diffusion, spontaneous (no gene).
- H+ [extracellular space] + Phosphate [extracellular space] <=> H+ [cytosol] + Phosphate [cytosol]. Phosphate reversible transport via symport, encoded by WP_052633313.1.
- H+ [extracellular space] + L-Proline [extracellular space] <=> H+ [cytosol] + L-Proline [cytosol]. L proline reversible transport via proton symport, encoded by WP_052631337.1.
- Sodium [extracellular space] + L-Proline [extracellular space] => Sodium [cytosol] + L-Proline [cytosol]. Na+/Proline-L symporter, encoded by WP_052631714.1.
- Pyridoxine [extracellular space] <=> Pyridoxine [cytosol]. Pyridoxine transport via diffusion, no gene assigned.
- 2 Sodium [extracellular space] + Sulfate [extracellular space] => 2 Sodium [cytosol] + Sulfate [cytosol]. SO4t4 2, encoded by WP_052629691.1.
- Spermidine [cytosol] + H+ [extracellular space] => H+ [cytosol] + Spermidine [extracellular space]. Spermidine transport out via proton antiport, encoded by WP_052631734.1.
- H+ [extracellular space] + Succinate [extracellular space] <=> H+ [cytosol] + Succinate [cytosol]. Succinate transport via proton symport, encoded by WP_052632757.1.
- Urea [extracellular space] <=> Urea [cytosol]. Urea transport via facilitate diffusion, no gene assigned.
- H+ [extracellular space] + Uridine [extracellular space] => H+ [cytosol] + Uridine [cytosol]. Uridine transport in via proton symport, encoded by WP_052630855.1.
- H+ [extracellular space] + Xanthosine [extracellular space] <=> H+ [cytosol] + Xanthosine [cytosol]. Xanthosine transport in via proton symport, no gene assigned.
- Ornithine [extracellular space] <=> Ornithine [cytosol]. Ornithine transport via diffusion, no gene assigned.
- Ornithine [cytosol] + Putrescine [extracellular space] <=> Putrescine [cytosol] + Ornithine [extracellular space]. Putrescine/ornithine antiporter, encoded by WP_052631996.1.

Genes: WP_052630943.1, WP_052633371.1, WP_052633370.1, WP_052630855.1, WP_052631743.1, WP_052629713.1, WP_052631214.1, WP_052630001.1, WP_052631294.1, WP_052632256.1, WP_052632259.1, WP_052632262.1, WP_052632265.1, WP_052632268.1, WP_052634049.1, WP_052631547.1, WP_052633313.1, WP_052631337.1, WP_052631714.1, WP_052631996.1, WP_052629691.1, WP_052631734.1, WP_052632757.1